Glycerophospholipid metabolism in Viridibacillus arvi

Class: Membrane lipid metabolism. Proteins placed by automatic annotation (unreviewed entries).

Member: glycerol-3-phosphate dehydrogenase [NAD(P)(+)] (EC 1.1.1.94); glycerol-3-phosphate dehydrogenase (NAD(+)) (EC 1.1.1.8). Genes: gpsA (AMD00_11755, A0A0M0LED5)
  sn-glycerol 3-phosphate + NAD(+) = dihydroxyacetone phosphate + NADH + H(+) [RHEA:11092]
  sn-glycerol 3-phosphate + NADP(+) = dihydroxyacetone phosphate + NADPH + H(+) [RHEA:11096]
Member: heptaprenylglyceryl phosphate synthase (EC 2.5.1.n9). Genes: pcrB (AMD00_20630, A0A0M0LAA3)
  sn-glycerol 1-phosphate + all-trans-heptaprenyl diphosphate = 3-heptaprenyl-sn-glycero-1-phosphate + diphosphate [RHEA:33495]
